Polypeptide chain elongation in Clostridium butyricum E4 str. BoNT E BL5262

Class: Protein biosynthesis. Proteins placed by automatic annotation (unreviewed entries).

Other members. Genes: efp (CLP_1499, C4IL66)
